One subsystem of EMBL GEMs Aggregatibacter actinomycetemcomitans 624, a genome-scale metabolic model of Aggregatibacter actinomycetemcomitans 624: 12 reactions and 9 genes.
The model file names no subsystems; reactions are grouped by the subsystem or pathway that their identifiers have in BiGG, VMH, KEGG or MetaCyc, so a group may be only a fragment of its pathway.

1. Murein D,D-carboxypeptidase (murein5p3p) (periplasm), EC 3.4.16.4
   H2O + Two linked disacharide pentapeptide and tripeptide murein units (uncrosslinked, middle of chain) => D-Alanine + Two linked disacharide tetrapeptide and tripeptide murein units (uncrosslinked, middle of chain)  (periplasm)
   Genes: WP_005542428.1 or LIN98_RS00790

2. Murein L,D-carboxypeptidase (murein4p3p) (periplasm), EC 3.4.17.13
   H2O + Two linked disacharide tetrapeptide and tripeptide murein units (uncrosslinked, middle of chain) => D-Alanine + Two linked disacharide tripeptide murein units (uncrosslinked, middle of chain)  (periplasm)

3. Murein polymerizing transglycosylase
   2 Undecaprenyl-diphospho-N-acetylmuramoyl-(N-acetylglucosamine)-L-ala-D-glu-meso-2,6-diaminopimeloyl-D-ala-D-ala [cytosol] => 2 H+ [cytosol] + 2 Undecaprenyl diphosphate [cytosol] + Two linked disacharide pentapeptide murein units (uncrosslinked, middle of chain) [periplasm]
   Genes: WP_005538698.1 or WP_005549313.1 or WP_005553165.1 or (WP_005538042.1 and WP_005538698.1) or (WP_005538042.1 and WP_005549313.1) or (WP_005538042.1 and WP_005553165.1)

4. Murein crosslinking transpeptidase 1A:(A2pm->D-ala) (periplasm)
   Two linked disacharide pentapeptide murein units (uncrosslinked, middle of chain) => D-Alanine + Two disacharide linked murein units, pentapeptide crosslinked tetrapeptide (A2pm->D-ala) (middle of chain)  (periplasm)
   Genes: WP_005538698.1 or WP_005544455.1 or WP_005549313.1 or WP_032997108.1

5. Murein D,D-carboxypeptidase (murein5px4p) (periplasm), EC 3.4.16.4
   H2O + Two disacharide linked murein units, pentapeptide crosslinked tetrapeptide (A2pm->D-ala) (middle of chain) => D-Alanine + Two disacharide linked murein units, tetrapeptide corsslinked tetrapeptide (A2pm->D-ala) (middle of chain)  (periplasm)
   Genes: WP_005542428.1 or LIN98_RS00790

6. Murein L,D-carboxypeptidase (murein5px4p) (periplasm), EC 3.4.17.13
   H2O + Two disacharide linked murein units, pentapeptide crosslinked tetrapeptide (A2pm->D-ala) (middle of chain) => D-Alanyl-D-alanine + Two disacharide linked murein units, tripeptide crosslinked tetrapeptide (A2pm->D-ala) (middle of chain)  (periplasm)

7. Murein crosslinking transpeptidase 1B:(A2pm->A2pm) (periplasm)
   Two linked disacharide pentapeptide murein units (uncrosslinked, middle of chain) => D-Alanyl-D-alanine + Two disacharide linked murein units, pentapeptide corsslinked tripeptide (A2pm->A2pm) (middle of chain)  (periplasm)
   Genes: WP_005538698.1 or WP_005549313.1

8. Murein D,D-carboxypeptidase (murein5p5p) (periplasm), EC 3.4.16.4
   H2O + Two linked disacharide pentapeptide murein units (uncrosslinked, middle of chain) => D-Alanine + Two linked disacharide pentapeptide and tetrapeptide murein units (uncrosslinked, middle of chain)  (periplasm)
   Genes: WP_005542428.1 or LIN98_RS00790

9. Murein D,D-carboxypeptidase (murein5p4p) (periplasm), EC 3.4.16.4
   H2O + Two linked disacharide pentapeptide and tetrapeptide murein units (uncrosslinked, middle of chain) => D-Alanine + Two linked disacharide tetrapeptide murein units (uncrosslinked, middle of chain)  (periplasm)
   Genes: WP_005542428.1 or LIN98_RS00790

10. Murein polymerizing transglycosylase 2 (three linked units)
   Undecaprenyl-diphospho-N-acetylmuramoyl-(N-acetylglucosamine)-L-ala-D-glu-meso-2,6-diaminopimeloyl-D-ala-D-ala [cytosol] + Two linked disacharide pentapeptide murein units (uncrosslinked, middle of chain) [periplasm] => H+ [cytosol] + Undecaprenyl diphosphate [cytosol] + Three linked disacharide pentapeptide murein units (uncrosslinked, middle of chain) [periplasm]
   Genes: WP_005538698.1 or WP_005542681.1 or WP_005549313.1 or WP_005553165.1 or (WP_005538042.1 and WP_005538698.1) or (WP_005538042.1 and WP_005549313.1) or (WP_005538042.1 and WP_005553165.1)

11. Murein crosslinking transpeptidase 1A:(A2pm->D-ala) (periplasm)
   Three linked disacharide pentapeptide murein units (uncrosslinked, middle of chain) => 2 D-Alanine + Three disacharide linked murein units (pentapeptide crosslinked tetrapeptide (A2pm->D-ala) tetrapeptide corsslinked tetrapeptide (A2pm->D-ala)) (middle of chain)  (periplasm)
   Genes: WP_005538698.1 or WP_005544455.1 or WP_005549313.1 or WP_032997108.1

12. Murein D,D-carboxypeptidase (murein5px4px4p) (periplasm), EC 3.4.16.4
   H2O + Three disacharide linked murein units (pentapeptide crosslinked tetrapeptide (A2pm->D-ala) tetrapeptide corsslinked tetrapeptide (A2pm->D-ala)) (middle of chain) => D-Alanine + Three disacharide linked murein units (tetrapeptide crosslinked tetrapeptide (A2pm->D-ala) & tetrapeptide corsslinked tetrapeptide (A2pm->D-ala)) (middle of chain)  (periplasm)
   Genes: WP_005542428.1 or LIN98_RS00790

Subsystem: Murein Biosynthesis